Pathway: Teichoic acid biosynthesis - Natrinema pallidum
KEGG pathway npl00552
Organism: Natrinema pallidum (Prokaryotes > Archaea > Methanobacteriota > Natrinema)
The steps and any description are KEGG's general ones. This genome's genes are matched to them by orthology.
Class: Metabolism > Glycan biosynthesis and metabolism

Reactions:
  di-trans,poly-cis-Undecaprenyl diphosphate => di-trans,poly-cis-Undecaprenyl phosphate. di-trans,poly-cis-Undecaprenyl diphosphate + H2O <=> di-trans,poly-cis-Undecaprenyl phosphate + Orthophosphate (R05627, EC 3.6.1.27). Catalysed by undecaprenyl-diphosphatase: FGF80_04835.
